Glycosylphosphatidylinositol-anchor biosynthesis in Smittium angustum

Class: Glycolipid biosynthesis. Proteins placed by automatic annotation (unreviewed entries).

Other members. Genes: BB558_007105 (A0A2U1IVX4), BB558_006675 (A0A2U1IX34), BB558_006280 (A0A2U1IY67), BB558_006045 (A0A2U1IYS4), BB558_005211 (A0A2U1J143), BB558_005001 (A0A2U1J1Q1), BB558_004733 (A0A2U1J2C9), BB558_004593 (A0A2U1J306), BB558_004519 (A0A2U1J308), BB558_004187 (A0A2U1J491), BB558_002475 (A0A2U1J8K5), BB558_002433 (A0A2U1J8P9), BB558_001681 (A0A2U1JAX2), BB558_001391 (A0A2U1JBP6), BB558_000524 (A0A2U1JDX9)
